Organism: Candidatus Francisella endociliophora. Proteins placed by automatic annotation (unreviewed entries).

Member: ribonucleoside-diphosphate reductase (EC 1.17.4.1). Genes: LO80_00525 (A0A097EM15)
  a 2'-deoxyribonucleoside 5'-diphosphate + [thioredoxin]-disulfide + H2O = a ribonucleoside 5'-diphosphate + [thioredoxin]-dithiol [RHEA:23252]
Other members. Genes: LO80_00515 (A0A097EM32)

Pathway: DNA replication (genetic information processing) in Candidatus Francisella endociliophora.
